Nitrogen metabolism in Lingula anatina

Class: Energy metabolism. Proteins placed by automatic annotation (unreviewed entries).

Member: glutamate synthase (NADH) (EC 1.4.1.14). Genes: LOC106153998 (A0A1S3HCA5)
  2 L-glutamate + NAD(+) = L-glutamine + 2-oxoglutarate + NADH + H(+) [RHEA:13753]
